Disease: Griscelli syndrome type 3
Species: Mus musculus
Database: Rat Genome Database disease ontology annotations
Description: A Griscelli syndrome characterized by isolated silvery gray sheen of the hair and hypopigmentation of the skin that has material basis in mutation in the MLPH or MYO5A genes.
Identifier: DOID:0060834
Synonyms: Griscelli-Prunieras syndrome type 3; Griscelli-Pruniéras syndrome type 3; GS3; Hypomelanosis with no immunologic or neurologic manifestations; MLPH-RELATED CONDITION
Parent terms: is a Griscelli syndrome
Evidence codes: ISO sequence orthology

Genes annotated directly (1):
- Mlph (melanophilin): ISO from CTD; ISO from OMIM; ISO from ClinVar PMID:22711375
